Aminoacyl-tRNA biosynthesis - Eulemur rufifrons (Bennett's brown lemur)
KEGG pathway eruf00970
Organism: Eulemur rufifrons (Bennett's brown lemur) (Eukaryotes > Animals > Mammals > Primates)
The steps and any description are KEGG's general ones. This genome's genes are matched to them by orthology.
Only part of this genome's gene assignments is listed here.
Class: Genetic Information Processing > Translation

[Reactions]
L-Tyrosine => L-Tyrosyl-tRNA(Tyr). ATP + L-Tyrosine + tRNA(Tyr) <=> AMP + Diphosphate + L-Tyrosyl-tRNA(Tyr) (R02918, EC 6.1.1.1). Catalysed by tyrosyl-tRNA synthetase: YARS1 (138390569), YARS2 (138396336).
L-Arginine => L-Arginyl-tRNA(Arg). ATP + L-Arginine + tRNA(Arg) <=> AMP + Diphosphate + L-Arginyl-tRNA(Arg) (R03646, EC 6.1.1.19). Catalysed by arginyl-tRNA synthetase: RARS1 (138393144), RARS2 (138395296).
L-Asparagine => L-Asparaginyl-tRNA(Asn). ATP + L-Asparagine + tRNA(Asn) <=> AMP + Diphosphate + L-Asparaginyl-tRNA(Asn) (R03648, EC 6.1.1.22). Catalysed by asparaginyl-tRNA synthetase: NARS1 (138383266), NARS2 (138383966).
L-Asparaginyl-tRNA(Asn) => L-Aspartyl-tRNA(Asn). L-Asparaginyl-tRNA(Asn) + L-Glutamate + Orthophosphate + ADP <=> L-Aspartyl-tRNA(Asn) + L-Glutamine + ATP + H2O (R04212, EC 6.3.5.6). Catalysed by aspartyl-tRNA(Asn)/glutamyl-tRNA(Gln) amidotransferase subunit B: GATB (138398689); aspartyl-tRNA(Asn)/glutamyl-tRNA(Gln) amidotransferase subunit C: GATC (138401553).
L-Cysteine => L-Cysteinyl-tRNA(Cys). ATP + L-Cysteine + tRNA(Cys) <=> AMP + Diphosphate + L-Cysteinyl-tRNA(Cys) (R03650, EC 6.1.1.16). Catalysed by cysteinyl-tRNA synthetase: CARS2 (138382940), CARS1 (138385436).
L-Glutamine => Glutaminyl-tRNA. ATP + L-Glutamine + tRNA(Gln) <=> AMP + Diphosphate + Glutaminyl-tRNA (R03652, EC 6.1.1.18). Catalysed by glutaminyl-tRNA synthetase: QARS1 (138388154).
Glutaminyl-tRNA => L-Glutamyl-tRNA(Gln). Glutaminyl-tRNA + L-Glutamate + Orthophosphate + ADP <=> L-Glutamyl-tRNA(Gln) + L-Glutamine + ATP + H2O (R03905, EC 6.3.5.7). Catalysed by aspartyl-tRNA(Asn)/glutamyl-tRNA(Gln) amidotransferase subunit B: GATB; aspartyl-tRNA(Asn)/glutamyl-tRNA(Gln) amidotransferase subunit C: GATC.
Glycine => Glycyl-tRNA(Gly). ATP + Glycine + tRNA(Gly) <=> AMP + Diphosphate + Glycyl-tRNA(Gly) (R03654, EC 6.1.1.14). Catalysed by glycyl-tRNA synthetase: GARS1 (138377609).
L-Isoleucine => L-Isoleucyl-tRNA(Ile). ATP + L-Isoleucine + tRNA(Ile) <=> AMP + Diphosphate + L-Isoleucyl-tRNA(Ile) (R03656, EC 6.1.1.5). Catalysed by isoleucyl-tRNA synthetase: IARS2 (138375822), IARS1 (138388323).
L-Leucine => L-Leucyl-tRNA. ATP + L-Leucine + tRNA(Leu) <=> AMP + Diphosphate + L-Leucyl-tRNA (R03657, EC 6.1.1.4). Catalysed by leucyl-tRNA synthetase: LARS2 (138386828), LARS1 (138393110).
L-Lysine => L-Lysyl-tRNA. ATP + L-Lysine + tRNA(Lys) <=> AMP + Diphosphate + L-Lysyl-tRNA (R03658, EC 6.1.1.6). Catalysed by lysyl-tRNA synthetase, class II: KARS1 (138373982).
L-Methionyl-tRNA + 10-Formyltetrahydrofolate <=> Tetrahydrofolate + N-Formylmethionyl-tRNA (R03940, EC 2.1.2.9). Catalysed by methionyl-tRNA formyltransferase: MTFMT (138375391).
L-Phenylalanine => L-Phenylalanyl-tRNA(Phe). ATP + L-Phenylalanine + tRNA(Phe) <=> AMP + Diphosphate + L-Phenylalanyl-tRNA(Phe) (R03660, EC 6.1.1.20). Catalysed by phenylalanyl-tRNA synthetase alpha chain: FARS2 (138398654), FARSA (138400180); phenylalanyl-tRNA synthetase beta chain: FARSB (138382097).
L-Proline => L-Prolyl-tRNA(Pro). ATP + L-Proline + tRNA(Pro) <=> AMP + Diphosphate + L-Prolyl-tRNA(Pro) (R03661, EC 6.1.1.15). Catalysed by prolyl-tRNA synthetase: PARS2 (138389548); bifunctional glutamyl/prolyl-tRNA synthetase: EPRS1 (138375851).
L-Serine => L-Seryl-tRNA(Ser). ATP + L-Serine + tRNA(Ser) <=> AMP + Diphosphate + L-Seryl-tRNA(Ser) (R03662, EC 6.1.1.11). Catalysed by seryl-tRNA synthetase: SARS2 (138374350), SARS1 (138390173).
L-Threonine => L-Threonyl-tRNA(Thr). ATP + L-Threonine + tRNA(Thr) <=> AMP + Diphosphate + L-Threonyl-tRNA(Thr) (R03663, EC 6.1.1.3). Catalysed by threonyl-tRNA synthetase: TARS3 (138381513), TARS2 (138390029), TARS1 (138397855).
L-Tryptophan => L-Tryptophanyl-tRNA(Trp). ATP + L-Tryptophan + tRNA(Trp) <=> AMP + Diphosphate + L-Tryptophanyl-tRNA(Trp) (R03664, EC 6.1.1.2). Catalysed by tryptophanyl-tRNA synthetase: WARS1 (138380841), WARS2 (138390076).
L-Valine => L-Valyl-tRNA(Val). ATP + L-Valine + tRNA(Val) <=> AMP + Diphosphate + L-Valyl-tRNA(Val) (R03665, EC 6.1.1.9). Catalysed by valyl-tRNA synthetase: VARS1 (138395112), VARS2 (138395849).
L-Aspartate => L-Aspartyl-tRNA(Asp). tRNA(Asp) + L-Aspartate + ATP <=> L-Aspartyl-tRNA(Asp) + Diphosphate + AMP (R05577, EC 6.1.1.12). Catalysed by aspartyl-tRNA synthetase: DARS2 (138389774); aspartyl-tRNA synthetase: DARS1 (138386631).
L-Glutamate => L-Glutamyl-tRNA(Glu). tRNA(Glu) + L-Glutamate + ATP <=> L-Glutamyl-tRNA(Glu) + Diphosphate + AMP (R05578, EC 6.1.1.17). Catalysed by glutamyl-tRNA synthetase: EARS2 (138394637); bifunctional glutamyl/prolyl-tRNA synthetase: EPRS1.
L-Serine => L-Seryl-tRNA(Sec). ATP + L-Serine + tRNA(Sec) <=> AMP + Diphosphate + L-Seryl-tRNA(Sec) (R08218, EC 6.1.1.11). Catalysed by seryl-tRNA synthetase: SARS2, SARS1.
L-Seryl-tRNA(Sec) => O-Phosphoseryl-tRNA(Sec). L-Seryl-tRNA(Sec) + ATP <=> O-Phosphoseryl-tRNA(Sec) + ADP (R08223, EC 2.7.1.164). Catalysed by O-phosphoseryl-tRNA(Sec) kinase: PSTK (138376201).
O-Phosphoseryl-tRNA(Sec) => L-Selenocysteinyl-tRNA(Sec). O-Phosphoseryl-tRNA(Sec) + Selenophosphoric acid + H2O <=> L-Selenocysteinyl-tRNA(Sec) + 2 Orthophosphate (R08224, EC 2.9.1.2). Catalysed by O-phospho-L-seryl-tRNASec:L-selenocysteinyl-tRNA synthase: SEPSECS (138399639).
